# Thiamine metabolism - Pseudomyrmex gracilis (graceful twig ant)
KEGG pathway pgc00730
Organism: Pseudomyrmex gracilis (graceful twig ant) (Eukaryotes > Animals > Insects > Hymenoptera)
The steps and any description are KEGG's general ones. This genome's genes are matched to them by orthology.
Class: Metabolism > Metabolism of cofactors and vitamins

## Reactions
  Thiamin monophosphate => Thiamine. Thiamin monophosphate + H2O <=> Thiamine + Orthophosphate (R02135, EC 3.1.3.1, 3.1.3.2). Catalysed by alkaline phosphatase: Alp12 (109854921), 109855490, 109858527; low molecular weight phosphotyrosine protein phosphatase: 109851693, 109851759.
  Thiamine => Thiamin diphosphate. ATP + Thiamine <=> AMP + Thiamin diphosphate (R00619, EC 2.7.6.2). Catalysed by thiamine pyrophosphokinase: 109856715.
  Thiamin diphosphate => Thiamin monophosphate. Thiamin diphosphate + H2O <=> Thiamin monophosphate + Orthophosphate (R00615, EC 3.6.1.15). Catalysed by nucleoside-triphosphatase: 109854897.
  Thiamin diphosphate => Thiamin triphosphate. Thiamin diphosphate + ADP <=> Thiamin triphosphate + AMP (R11319, EC 2.7.4.3). Catalysed by adenylate kinase: 109855011, Ak1 (109855780).
  [Enzyme]-cysteine + L-Cysteine => [Enzyme]-S-sulfanylcysteine. [Enzyme]-cysteine + L-Cysteine <=> [Enzyme]-S-sulfanylcysteine + L-Alanine (R07460, EC 2.8.1.7). Catalysed by cysteine desulfurase: Nfs1 (109852824).
